Nitrate reduction (assimilation) in Aspergillus ibericus CBS 121593

Class: Nitrogen metabolism. Proteins placed by automatic annotation (unreviewed entries).

Member: nitrite reductase [NAD(P)H] (EC 1.7.1.4); nitrite reductase (NADH) (EC 1.7.1.15). Genes: BO80DRAFT_436813 (A0A395GX68)
  NH4(+) + 3 NAD(+) + 2 H2O = nitrite + 3 NADH + 5 H(+) [RHEA:24628]
  NH4(+) + 3 NADP(+) + 2 H2O = nitrite + 3 NADPH + 5 H(+) [RHEA:24632]
